# Amino acid metabolism > biosynthesis > pyruvate family > pyruvate-derived amino acids > leucine

Organism: Aegilops tauschii
Source: MapMan bin assignment (PLAZA 5.0)

Amino acid metabolism > biosynthesis > pyruvate family > pyruvate-derived amino acids > leucine > 2-isopropylmalate synthase (1):
AET5Gv20355200

Amino acid metabolism > biosynthesis > pyruvate family > pyruvate-derived amino acids > leucine > isopropylmalate isomerase heterodimer (2):
AET6Gv20634700 AET6Gv20201500

Amino acid metabolism > biosynthesis > pyruvate family > pyruvate-derived amino acids > leucine > 3-isopropylmalate dehydrogenase (2):
- AET2Gv21265100
- AET3Gv20008000

Identifier: 4.1.3.2.5
Parent bin: Amino acid metabolism > biosynthesis > pyruvate family > pyruvate-derived amino acids
Child terms with annotated genes: Amino acid metabolism > biosynthesis > pyruvate family > pyruvate-derived amino acids > leucine > 2-isopropylmalate synthase (1); Amino acid metabolism > biosynthesis > pyruvate family > pyruvate-derived amino acids > leucine > isopropylmalate isomerase heterodimer (2); Amino acid metabolism > biosynthesis > pyruvate family > pyruvate-derived amino acids > leucine > 3-isopropylmalate dehydrogenase (2)
